# Biotin metabolism - Coffea arabica (coffee)
KEGG pathway carb00780
Organism: Coffea arabica (coffee) (Eukaryotes > Plants > Eudicots > Madder family)
Projected from a reference pathway through KEGG orthologs, so not all of it need apply to this organism.
Only part of this genome's gene assignments is listed here.
Class: Metabolism > Metabolism of cofactors and vitamins

Reactions
Malonyl-[acp] methyl ester => 3-Ketoglutaryl-[acp] methyl ester. Malonyl-[acp] methyl ester + Malonyl-[acyl-carrier protein] <=> 3-Ketoglutaryl-[acp] methyl ester + CO2 + Acyl-carrier protein (R10115, EC 2.3.1.179). Catalysed by 3-oxoacyl-[acyl-carrier-protein] synthase II: 140003917, 140005062.
Glutaryl-[acp] methyl ester => 3-Ketopimeloyl-[acp] methyl ester. Glutaryl-[acp] methyl ester + Malonyl-[acyl-carrier protein] <=> 3-Ketopimeloyl-[acp] methyl ester + CO2 + Acyl-carrier protein (R10119, EC 2.3.1.179). Catalysed by 3-oxoacyl-[acyl-carrier-protein] synthase II: 140003917, 140005062.
